MapMan bin: Solute transport > primary active transport > ABC superfamily > ABC2 family > subfamily ABCA transporter
Species: Oryza sativa ssp. indica
Database: MapMan bin assignment (PLAZA 5.0)
Identifier: 24.1.3.2.1
Parent bin: Solute transport > primary active transport > ABC superfamily > ABC2 family

Genes assigned to this bin (7):
- OsR498G0816026900.01
- OsR498G0203203700.01
- OsR498G0816026400.01
- OsR498G0202823800.01
- OsR498G0612857000.01
- OsR498G0917245500.01
- OsR498G0816026500.01
